Organism: Arabidopsis thaliana

Receptors in cell-cell communication lists:
- AT1G23140: listed by PlantPhoneDB; from STRING
- CRK24 (Cysteine-rich receptor-like protein kinase 24): listed by PlantPhoneDB; from STRING

Ligand: RALFL9
Protein name: Protein RALF-like 9